Lipid metabolism > fatty acid biosynthesis > fatty acid desaturation > delta-9 stearoyl-ACP desaturase
Lotus japonicus, MapMan bin assignment (PLAZA 5.0)

Identifier: 5.1.7.2
Parent bin: Lipid metabolism > fatty acid biosynthesis > fatty acid desaturation

Genes assigned to this bin (2):
- Lj1g0027650
- Lj4g0012905
